D-Glutamine and D-glutamate metabolism in Tribolium castaneum
Subsystem of Path2Models BMID000000141103, a genome-scale metabolic model of Tribolium castaneum. It holds 4 reactions and 4 genes.
The model assigns no subsystems; reactions are grouped by the KEGG pathway of their KEGG reaction, so a group may be only a fragment of its pathway. Arrows are two-way because the pipeline did not curate directions.

1. L-Glutamine amidohydrolase (MNXR32746_i), EC 1.4.1.13, 1.4.7.1, 3.5.1.2, 3.5.1.38, 4.3.3.6, 6.3.5.4, 6.3.5.5
   H2O + L-glutamine zwitterion <=> NH4(+) + L-glutamate  (intracellular)
   Genes: GLS or Gs2

2. L-glutamate:NAD+ oxidoreductase (deaminating) (MNXR32818_i), EC 1.4.1.2, 1.4.1.3, 1.4.1.4
   H2O + NAD(+) + L-glutamate <=> H(+) + NADH(2-) + NH4(+) + 2-oxoglutarate  (intracellular)
   Genes: Gdh or LOC658584

3. L-Glutamate:NADP+ oxidoreductase (deaminating) (MNXR33333_i), EC 1.4.1.13, 1.4.1.2, 1.4.1.3, 1.4.1.4
   H2O + NADP(+) + L-glutamate <=> H(+) + NH4(+) + 2-oxoglutarate + NADPH  (intracellular)
   Genes: Gdh or LOC658584

4. D-Glutamine amidohydrolase (MNXR6613_i), EC 3.5.1.2, 3.5.1.35, 3.5.1.38
   NH4(+) + D-glutamate <=> D-glutamine + H2O  (intracellular)
   Genes: GLS

Genes: Gdh, LOC658584, GLS, Gs2